Organism: Brucella grignonensis. Proteins placed by automatic annotation (unreviewed entries).

Sub-pathway: betaine from betaine aldehyde
Step 1 of 1: betaine-aldehyde dehydrogenase (EC 1.2.1.8); choline dehydrogenase (EC 1.1.99.1). Genes: betA (CEV33_2486, A0A256F8F6)
  betaine aldehyde + NAD(+) + H2O = glycine betaine + NADH + 2 H(+) [RHEA:15305]
  choline + A = betaine aldehyde + AH2 [RHEA:17433]
Step 1 of 1: betaine-aldehyde dehydrogenase (EC 1.2.1.8). Genes: betB (CEV33_2485, A0A256F824)
  betaine aldehyde + NAD(+) + H2O = glycine betaine + NADH + 2 H(+) [RHEA:15305]
  betaine aldehyde + NADP(+) + H2O = glycine betaine + NADPH + 2 H(+) [RHEA:30067]

Not placed at a step:
Other members. Genes: betI (CEV33_2487, A0A256F9C6)

Pathway: betaine biosynthesis via choline pathway (amine and polyamine biosynthesis) in Brucella grignonensis.
